Taurine and hypotaurine metabolism - Streptomyces endophytica
KEGG pathway seng00430
Organism: Streptomyces endophytica (Prokaryotes > Bacteria > Actinomycetota > Streptomyces)
Projected from a reference pathway through KEGG orthologs, so not all of it need apply to this organism.
Class: Metabolism > Metabolism of other amino acids

[Phosphate acetyltransferase-acetate kinase pathway, acetyl-CoA => acetate (module M00579, complete in this genome)]
1. Acetyl-CoA <=> Acetyl phosphate. Acetyl-CoA + Orthophosphate <=> CoA + Acetyl phosphate (R00230, EC 2.3.1.8). Catalysed by phosphate acetyltransferase: pta (OJ254_02495).
2. Acetyl phosphate <=> Acetate. ATP + Acetate <=> ADP + Acetyl phosphate (R00315, EC 2.7.2.1). Catalysed by acetate kinase: OJ254_02500.

[Further reactions]
L-Cysteate => Taurine. L-Cysteate <=> Taurine + CO2 (R01682, EC 4.1.1.15). Catalysed by glutamate decarboxylase: OJ254_07185.
2-Oxoglutarate + Taurine => L-Glutamate + Sulfoacetaldehyde. Taurine + 2-Oxoglutarate <=> Sulfoacetaldehyde + L-Glutamate (R01684, EC 2.6.1.55). Catalysed by taurine---2-oxoglutarate transaminase: OJ254_10170.
L-Alanine <=> Pyruvate. L-Alanine + NAD+ + H2O <=> Pyruvate + Ammonia + NADH + H+ (R00396, EC 1.4.1.1). Catalysed by alanine dehydrogenase: ald (OJ254_19265).
3-Sulfino-L-alanine => Hypotaurine. 3-Sulfino-L-alanine <=> Hypotaurine + CO2 (R02466, EC 4.1.1.15). Catalysed by glutamate decarboxylase: OJ254_07185.

[Compounds on the reference map, across all species]
Pyruvate; Acetyl-CoA; L-Glutamate; 2-Oxoglutarate; Acetate; L-Alanine; Acetaldehyde; Sulfite; L-Cysteine; Acetyl phosphate; Taurine; L-Cysteate; Hypotaurine; Sulfoacetaldehyde; 3-Sulfino-L-alanine; Cysteamine; Taurocyamine; N-Phosphotaurocyamine; Taurocholate; 2-Hydroxyethanesulfonate; 5-L-Glutamyl-taurine; Aminoacetaldehyde; Sulfoacetate; Sulfoacetyl-CoA

[Modules complete in this genome]
Phosphate acetyltransferase-acetate kinase pathway, acetyl-CoA => acetate (M00579)

[Related pathways]
Cysteine and methionine metabolism; Cyanoamino acid metabolism; Glutathione metabolism; Pyruvate metabolism; Sulfur metabolism
